Organism: Paenibacillus naphthalenovorans. Proteins placed by automatic annotation (unreviewed entries).

Member: UDP-N-acetylglucosamine diphosphorylase (EC 2.7.7.23); glucosamine-1-phosphate N-acetyltransferase (EC 2.3.1.157). Genes: glmU (IJ22_45100, A0A0U2VZ93)
  N-acetyl-alpha-D-glucosamine 1-phosphate + UTP + H(+) = UDP-N-acetyl-alpha-D-glucosamine + diphosphate [RHEA:13509]
  alpha-D-glucosamine 1-phosphate + acetyl-CoA = N-acetyl-alpha-D-glucosamine 1-phosphate + CoA + H(+) [RHEA:13725]

Pathway: LPS lipid A biosynthesis (bacterial outer membrane biogenesis) in Paenibacillus naphthalenovorans.
